Fructose and mannose metabolism - Billgrantia tianxiuensis
KEGG pathway htx00051
Organism: Billgrantia tianxiuensis (Prokaryotes > Bacteria > other Gammaproteobacteria > Billgrantia)
The steps and any description are KEGG's general ones. This genome's genes are matched to them by orthology.
Only part of this genome's gene assignments is listed here.
Class: Metabolism > Carbohydrate metabolism

[Reactions]
- D-Mannose 6-phosphate <=> D-Mannose 1-phosphate (R01818, EC 5.4.2.8). Catalysed by phosphomannomutase / phosphoglucomutase: EKK97_02870.
- D-Fructose => D-Fructose 6-phosphate. ATP + D-Fructose <=> ADP + D-Fructose 6-phosphate (R00760, EC 2.7.1.4). Catalysed by fructokinase: EKK97_17475.
- D-Fructose 6-phosphate => D-Fructose 1,6-bisphosphate. ATP + D-Fructose 6-phosphate <=> ADP + D-Fructose 1,6-bisphosphate (R00756, EC 2.7.1.11). Catalysed by ATP-dependent phosphofructokinase / diphosphate-dependent phosphofructokinase: EKK97_14635.
- D-Fructose 6-phosphate <=> D-Fructose 1,6-bisphosphate. Diphosphate + D-Fructose 6-phosphate <=> Orthophosphate + D-Fructose 1,6-bisphosphate (R00764, EC 2.7.1.90). Catalysed by ATP-dependent phosphofructokinase / diphosphate-dependent phosphofructokinase: EKK97_14635.
- D-Fructose 1,6-bisphosphate <=> D-Glyceraldehyde 3-phosphate. D-Fructose 1,6-bisphosphate <=> Glycerone phosphate + D-Glyceraldehyde 3-phosphate (R01068, EC 4.1.2.13). Catalysed by fructose-bisphosphate aldolase, class II: EKK97_02350.
- D-Glyceraldehyde 3-phosphate <=> Glycerone phosphate (R01015, EC 5.3.1.1). Catalysed by triosephosphate isomerase (TIM): EKK97_22075.
- D-Fructose 1-phosphate <=> Glycerone phosphate + D-Glyceraldehyde (R02568, EC 4.1.2.13). Catalysed by fructose-bisphosphate aldolase, class II: EKK97_02350.
- D-Fructose 1-phosphate => D-Fructose 1,6-bisphosphate. ATP + D-Fructose 1-phosphate <=> ADP + D-Fructose 1,6-bisphosphate (R13203, EC 2.7.1.56). Catalysed by 1-phosphofructokinase: pfkB (EKK97_17490).
- D-Fructose => D-Fructose 1-phosphate. Protein N(pi)-phospho-L-histidine + D-Fructose <=> Protein histidine + D-Fructose 1-phosphate (R03232, EC 2.7.1.202). Catalysed by fructose PTS system EIIBC or EIIC component: EKK97_17495.
- GDP-D-mannuronate => (beta-D-Mannuronate)n. GDP-D-mannuronate + (beta-D-Mannuronate)n <=> (beta-D-Mannuronate)n + GDP (R08692, EC 2.4.1.33). Catalysed by mannuronan synthase: EKK97_07660, EKK97_16400; mannuronan synthase: EKK97_16405.
- L-Sorbose => D-Sorbitol. D-Sorbitol + FAD <=> FADH2 + L-Sorbose (R02925, EC 1.1.99.21). Catalysed by D-sorbitol/glycerol dehydrogenase (acceptor) large subunit: EKK97_07475.
- L-Fuconate => 2-Dehydro-3-deoxy-L-fuconate. L-Fuconate <=> 2-Dehydro-3-deoxy-L-fuconate + H2O (R03688, EC 4.2.1.68). Catalysed by L-fuconate dehydratase: EKK97_18485.
- 2-Dehydro-3-deoxy-L-fuconate => 2,4-Diketo-3-deoxy-L-fuconate. 2-Dehydro-3-deoxy-L-fuconate + NAD+ <=> 2,4-Diketo-3-deoxy-L-fuconate + NADH + H+ (R10690, EC 1.1.1.434). Catalysed by 2-dehydro-3-deoxy-L-fuconate 4-dehydrogenase: EKK97_12555.
- Mannitol <=> D-Fructose. Mannitol + NAD+ <=> D-Fructose + NADH + H+ (R00868, EC 1.1.1.67). Catalysed by mannitol 2-dehydrogenase: EKK97_07485.
